Gut microbiome atlas model msp_0441: Polyketide sugar unit biosynthesis
Organism: unclassified Roseburia (metagenomic species pangenome msp_0441)
5 reactions.
The model file names no subsystems; reactions are grouped by the subsystem or pathway that their identifiers have in BiGG, VMH, KEGG or MetaCyc, so a group may be only a fragment of its pathway.

- 2-Oxoglutarate + dTDP-4-amino-4,6-dideoxy-D-glucose → L-Glutamate + dTDP-4-oxo-6-deoxy-D-glucose in the cytosol. dTDP-4-amino-4,6-dideoxy-D-glucose:2-oxoglutarate aminotransferase (EC 2.6.1.33), no gene assigned.
- 2-Oxoglutarate + dTDP-3-amino-3,6-dideoxy-D-glucose → L-Glutamate + dTDP-3-oxo-6-deoxy-D-glucose in the cytosol. rxn04285 (EC 2.6.1.89), no gene assigned.
- 2-Oxoglutarate + dTDP-3-amino-3,4,6-trideoxy-D-glucose → L-Glutamate + dTDP-3-oxo-4,6-dideoxy-D-glucose in the cytosol. rxn04288 (EC 2.6.1.-), no gene assigned.
- 2 S-Adenosyl-L-methionine + dTDP-3-amino-3,6-dideoxy-D-glucose → 2 S-Adenosyl-homocysteine + 2 H+ + dTDP-D-mycaminose in the cytosol. rxn04301 (EC 2.1.1.235), no gene assigned.
- NADPH + H+ + dTDP-3,4-dioxo-2,6-dideoxy-D-glucose ⇌ NADP + dTDP-4-oxo-2,6-dideoxy-D-glucose in the cytosol. dTDP-4-oxo-2,6-dideoxy-D-glucose:NADP+ 3-oxidoreductase (EC 1.1.1.-), no gene assigned.